Teichoic acid biosynthesis - Pasteurella canis
KEGG pathway pcai00552
Organism: Pasteurella canis (Prokaryotes > Bacteria > other Gammaproteobacteria > Pasteurella)
Derived from the reference map by orthology, which does not show that the pathway is active here.
Class: Metabolism > Glycan biosynthesis and metabolism

Teichoic acids (TAs) are a class of cell surface glycopolymers found in the cell wall of Gram-positive bacteria. They are anionic polymers consisting of glycerol phosphate (GroP) or ribitol phosphate (RboP) repeat units linked by phosphodiester bonds. There are two types of teichoic acids: wall teichoic acid (WTA), which is attached to peptidoglycan by a disaccharide linkage unit, and lipoteichoic acid (LTA), which is attached to the plasma membrane by the Glc-DAG anchor. The repat units of both WTA and LTA may further be modified by glycosyl residues and/or D-alanine esters, generating structural variations.

## Reactions
CDP-choline + (FucNAc4N)1 (GalNAc)2 (Glc)1 (Rib-ol)1 (P)1 (PP-Und)1 => (Cho)1 (FucNAc4N)1 (GalNAc)2 (Glc)1 (Rib-ol)1 (P)2 (PP-Und)1. CDP-choline + G13199 <=> CMP + G13200 (R12821, EC 2.7.8.-). Catalysed by lipopolysaccharide cholinephosphotransferase: K7G93_000792, K7G93_000793.
UDP-N-acetyl-D-glucosamine + di-trans,poly-cis-Undecaprenyl phosphate => N-Acetyl-alpha-D-glucosaminyl-diphospho-ditrans,octacis-undecaprenol. UDP-N-acetyl-D-glucosamine + di-trans,poly-cis-Undecaprenyl phosphate <=> N-Acetyl-alpha-D-glucosaminyl-diphospho-ditrans,octacis-undecaprenol + UMP (R12859, EC 2.7.8.33). Catalysed by UDP-GlcNAc:undecaprenyl-phosphate/decaprenyl-phosphate GlcNAc-1-phosphate transferase: wecA (K7G93_000473).
